Organism: Ktedonobacter racemifer DSM 44963. Proteins placed by automatic annotation (unreviewed entries).

Sub-pathway: (S)-dihydroorotate from bicarbonate
Step 1 of 3: carbamoyl-phosphate synthase (glutamine-hydrolyzing) (EC 6.3.5.5); glutaminase (EC 3.5.1.2). Genes: carA (Krac_10516, D6THJ0)
  hydrogencarbonate + L-glutamine + 2 ATP + H2O = carbamoyl phosphate + L-glutamate + 2 ADP + phosphate + 2 H(+) [RHEA:18633]
  L-glutamine + H2O = L-glutamate + NH4(+) [RHEA:15889]
Step 2 of 3: aspartate carbamoyltransferase (EC 2.1.3.2). Genes: Krac_10517 (D6THJ1)
  carbamoyl phosphate + L-aspartate = N-carbamoyl-L-aspartate + phosphate + H(+) [RHEA:20013]

Sub-pathway: orotate from (S)-dihydroorotate (quinone route)
Step 1 of 1: dihydroorotate dehydrogenase (quinone) (EC 1.3.5.2). Genes: pyrD (Krac_5373, D6TVV9)
  (S)-dihydroorotate + a quinone = orotate + a quinol [RHEA:30187]

Sub-pathway: UMP from orotate
Step 1 of 2: orotate phosphoribosyltransferase (EC 2.4.2.10). Genes: pyrE (Krac_9805, D6TDY8), pyrE (Krac_10514, D6THI8)
  orotidine 5'-phosphate + diphosphate = orotate + 5-phospho-alpha-D-ribose 1-diphosphate [RHEA:10380]
Step 2 of 2: orotidine-5'-phosphate decarboxylase (EC 4.1.1.23). Genes: pyrF (Krac_10511, D6THI5)
  orotidine 5'-phosphate + H(+) = UMP + CO2 [RHEA:11596]

Pathway: UMP biosynthesis via de novo pathway (pyrimidine metabolism) in Ktedonobacter racemifer DSM 44963.
